KBase model GCF_000069925.1: Cysteine and methionine metabolism
Organism: Candidatus Phytoplasma australiense
3 reactions.
The model file names no subsystems; reactions are grouped by the subsystem or pathway that their identifiers have in BiGG, VMH, KEGG or MetaCyc, so a group may be only a fragment of its pathway.

reaction | equation | compartment | EC | gene rule | PMID
L-Cysteine hydrogen-sulfide-lyase (deaminating; pyruvate-forming) | NH3 + Pyruvate + H+ + H2S -> H2O + L-Cysteine | cytosol | 4.1.99.1, 4.4.1.1, 4.4.1.28 | - | -
5-Methyltetrahydrofolate:L-homocysteine S-methyltransferase | Homocysteine + 5-Methyltetrahydrofolate -> L-Methionine + Tetrahydrofolate | cytosol | 2.1.1.13 | - | -
ATP:L-methionine S-adenosyltransferase | H2O + ATP + L-Methionine -> Phosphate + PPi + S-Adenosyl-L-methionine + H+ | cytosol | 2.5.1.6 | - | -